Organism: Aquabacterium olei NBRC 110486, genome GCF_003100395.1 (Betaproteobacteria); 6 of 11 orthologous groups of one pathway present.

- SsnA, Cytosine deaminase (COG0402; EC 3.5.4.1): DEH84_RS07175 (WP_109036076.1, 463 aa), DEH84_RS07315 (WP_109036120.1, 451 aa), DEH84_RS13090 (WP_109037247.1, 423 aa)
- Upp, Uracil phosphoribosyltransferase (COG0035; EC 2.4.2.9): DEH84_RS13095 (WP_109037248.1, 213 aa)
- PyrR, Uracil phosphoribosyltransferase (COG2065; EC 2.4.2.9): DEH84_RS12850 (WP_109037206.1, 170 aa)
- DeoA, Thymidine phosphorylase (COG0213; EC 2.4.2.4): DEH84_RS08995 (WP_109038296.1, 526 aa)
- NrdB, Ribonucleotide reductase beta subunit (COG0208; EC 1.17.4.1): DEH84_RS10905 (WP_109038339.1, 394 aa)
- NrdA, Ribonucleotide reductase alpha subunit (COG0209; EC 1.17.4.1): DEH84_RS10900 (WP_245932776.1, 952 aa)
Not found in this genome: Cdd (COG0295), Udk (COG0572), Tdk (COG1435), Udp (COG2820), URH1 (COG1957)

Pathway or system: Pyrimidine salvage.
